Coenzyme F420 biosynthesis in Blastococcus aurantiacus

Class: Cofactor biosynthesis. Proteins placed by automatic annotation (unreviewed entries).

Member: phosphoenolpyruvate guanylyltransferase (EC 2.7.7.105). Genes: fbiD (SAMN05660662_1889, A0A1G7KID2)
  phosphoenolpyruvate + GTP + H(+) = enolpyruvoyl-2-diphospho-5'-guanosine + diphosphate [RHEA:30519]
